# Solute transport > channels > AMT family > ammonium transporter (AMT1-type)

Organism: Arabidopsis thaliana
Source: MapMan bin assignment (Mercator4 X4, Ensembl Plants 39)

Genes assigned to this bin (3):
- AMT1;5 (ammonium transporter 1;5)
- AMT1;4 (ammonium transporter 1;4)
- AMT1;3 (ammonium transporter 1;3)

Identifier: 24.3.4.1
Parent bin: Solute transport > channels > AMT family
